# Fluorobenzoate degradation - Superficieibacter sp. HKU1
KEGG pathway supe00364
Organism: Superficieibacter sp. HKU1 (Prokaryotes > Bacteria > Enterobacteria > Superficieibacter)
Derived from the reference map by orthology, which does not show that the pathway is active here.
Class: Metabolism > Xenobiotics biodegradation and metabolism

## Reactions
5-Fluoromuconolactone => 2-Maleylacetate. 5-Fluoromuconolactone + H2O <=> 2-Maleylacetate + Hydrofluoric acid (R08120, EC 3.1.1.45). Catalysed by carboxymethylenebutenolidase: P0H77_21765.
4-Fluoromuconolactone => 2-Maleylacetate. 4-Fluoromuconolactone + H2O <=> 2-Maleylacetate + Hydrofluoric acid (R08121, EC 3.1.1.45). Catalysed by carboxymethylenebutenolidase: P0H77_21765.
